UDP-alpha-D-glucuronate biosynthesis in Xenorhabdus ishibashii

Class: Nucleotide-sugar biosynthesis. Proteins placed by automatic annotation (unreviewed entries).

Sub-pathway: UDP-alpha-D-glucuronate from UDP-alpha-D-glucose
Step 1 of 1: UDP-glucose 6-dehydrogenase (EC 1.1.1.22). Genes: Xish_03469 (A0A2D0KAA3), Xish_01577 (A0A2D0KGC9)
  UDP-alpha-D-glucose + 2 NAD(+) + H2O = UDP-alpha-D-glucuronate + 2 NADH + 3 H(+) [RHEA:23596]
